2-dehydro-3-deoxy-D-gluconate degradation in Providencia burhodogranariea DSM 19968

Class: Carbohydrate acid metabolism. Proteins placed by automatic annotation (unreviewed entries).

Sub-pathway: D-glyceraldehyde 3-phosphate and pyruvate from 2-dehydro-3-deoxy-D-gluconate
Step 2 of 2: 2-dehydro-3-deoxy-phosphogluconate aldolase (EC 4.1.2.14); 2-dehydro-3-deoxy-phosphogluconate/2-dehydro-3-deoxy-6-phosphogalactonate aldolase (EC 4.1.2.55). Genes: OOA_08117 (K8WNK6)
  2-dehydro-3-deoxy-6-phospho-D-gluconate = D-glyceraldehyde 3-phosphate + pyruvate [RHEA:17089]
